Propanoate degradation in Amycolatopsis lurida NRRL 2430

Class: Organic acid metabolism. Proteins placed by automatic annotation (unreviewed entries).

Member: aconitate hydratase (EC 4.2.1.3). Genes: acnA (BB31_05365, A0A2P2G083)
  citrate = D-threo-isocitrate [RHEA:10336]
Member: 3-isopropylmalate dehydratase (EC 4.2.1.33). Genes: leuC (BB31_34030, A0A2P2FJ95)
  (2R,3S)-3-isopropylmalate = (2S)-2-isopropylmalate [RHEA:32287]
